# Streptomycin biosynthesis - Curtobacterium sp. BH-2-1-1
KEGG pathway cub00521
Organism: Curtobacterium sp. BH-2-1-1 (Prokaryotes > Bacteria > Actinomycetota > Curtobacterium)
Projected from a reference pathway through KEGG orthologs, so not all of it need apply to this organism.
Class: Metabolism > Biosynthesis of other secondary metabolites

dTDP-L-Rha biosynthesis, Glc-1P => dTDP-L-Rha (module M00793, complete in this genome)
1) D-Glucose 1-phosphate => dTDP-glucose. dTTP + D-Glucose 1-phosphate <=> Diphosphate + dTDP-glucose (R02328, EC 2.7.7.24). Catalysed by glucose-1-phosphate thymidylyltransferase: BJK06_14525.
2) dTDP-glucose => dTDP-4-oxo-6-deoxy-D-glucose. dTDP-glucose <=> dTDP-4-oxo-6-deoxy-D-glucose + H2O (R06513, EC 4.2.1.46). Catalysed by dTDP-glucose 4,6-dehydratase: BJK06_14505.
3) dTDP-4-oxo-6-deoxy-D-glucose <=> dTDP-4-dehydro-beta-L-rhamnose (R06514, EC 5.1.3.13). Catalysed by dTDP-4-dehydrorhamnose 3,5-epimerase: BJK06_14520.
4) dTDP-4-dehydro-beta-L-rhamnose => dTDP-L-rhamnose. dTDP-L-rhamnose + NADP+ <=> dTDP-4-dehydro-beta-L-rhamnose + NADPH + H+ (R02777, EC 1.1.1.133). Catalysed by dTDP-4-dehydrorhamnose reductase: BJK06_14500.

Further reactions
  D-Glucose 1-phosphate <=> D-Glucose 6-phosphate (R08639, EC 5.4.2.2). Catalysed by phosphoglucomutase: BJK06_04990.
  1D-myo-Inositol 3-phosphate => myo-Inositol. 1D-myo-Inositol 3-phosphate + H2O <=> myo-Inositol + Orthophosphate (R01187, EC 3.1.3.25). Catalysed by myo-inositol-1(or 4)-monophosphatase: BJK06_03025, BJK06_13790.
  myo-Inositol => 2,4,6/3,5-Pentahydroxycyclohexanone. myo-Inositol + NAD+ <=> 2,4,6/3,5-Pentahydroxycyclohexanone + NADH + H+ (R01183, EC 1.1.1.18). Catalysed by myo-inositol 2-dehydrogenase / D-chiro-inositol 1-dehydrogenase: BJK06_03640.
  D-Glucose => D-Glucose 6-phosphate. ATP + D-Glucose <=> ADP + D-Glucose 6-phosphate (R00299, EC 2.7.1.2). Catalysed by glucokinase: BJK06_17605; glucokinase: BJK06_06945, BJK06_08820, BJK06_15495.

Modules complete in this genome
  dTDP-L-Rha biosynthesis, Glc-1P => dTDP-L-Rha (M00793)
